EMBL GEMs Salimicrobium halophilum DSM 4771: Arginine and proline metabolism
Organism: Salimicrobium halophilum DSM 4771
22 reactions and 22 genes.
The model file names no subsystems; reactions are grouped by the subsystem or pathway that their identifiers have in BiGG, VMH, KEGG or MetaCyc, so a group may be only a fragment of its pathway.

reaction | equation | compartment | EC | gene rule | PMID
Acetylornithine deacetylase | N2-Acetyl-L-ornithine + H2O -> Acetate + Ornithine | cytosol | 3.5.1.16 | - | -
Ornithine cyclodeaminase | Ornithine -> Ammonium + L-Proline | cytosol | 4.3.1.12 | WP_093192867.1 | -
Ornithine transaminase | 2-Oxoglutarate + Ornithine -> L-Glutamate + L-Glutamate 5-semialdehyde | cytosol | 2.6.1.13 | WP_093193952.1 | -
L-glutamate 5-semialdehyde dehydratase (spontaneous) | L-Glutamate 5-semialdehyde -> 1-Pyrroline-5-carboxylate + H+ + H2O | cytosol | - | none (spontaneous) | -
1-pyrroline-5-carboxylate dehydrogenase | 1-Pyrroline-5-carboxylate + 2 H2O + NAD+ -> L-Glutamate + H+ + NADH | cytosol | 1.5.1.12 | WP_093193869.1 | -
N-acetylglutamate synthase | Acetyl-CoA + L-Glutamate -> N-Acetyl-L-glutamate + CoA + H+ | cytosol | 2.3.1.1 | WP_093193592.1 | -
Acetylglutamate kinase | N-Acetyl-L-glutamate + ATP -> N-Acetyl-L-glutamyl 5-phosphate + ADP | cytosol | 2.7.2.8 | WP_093193593.1 | -
N-acetyl-g-glutamyl-phosphate reductase | N-Acetyl-L-glutamate 5-semialdehyde + NADP+ + Phosphate <-> N-Acetyl-L-glutamyl 5-phosphate + H+ + NADPH | cytosol | 1.2.1.38 | WP_093193591.1 | -
Acetylornithine transaminase | N2-Acetyl-L-ornithine + 2-Oxoglutarate <-> N-Acetyl-L-glutamate 5-semialdehyde + L-Glutamate | cytosol | 2.6.1.11 | WP_093193025.1 or WP_093193594.1 | -
Pyrroline-5-carboxylate reductase | 1-Pyrroline-5-carboxylate + 2 H+ + NADPH -> NADP+ + L-Proline | cytosol | 1.5.1.2 | WP_093193545.1 | -
Pyrroline-5-carboxylate reductase(nadh) | 1-Pyrroline-5-carboxylate + 2 H+ + NADH -> NAD+ + L-Proline | cytosol | 1.5.99.8 | WP_093193545.1 | -
Adenosylmethionine decarboxylase | S-Adenosyl-L-methionine + H+ -> S-Adenosylmethioninamine + CO2 | cytosol | 4.1.1.50 | WP_093194390.1 | -
Spermidine synthase | S-Adenosylmethioninamine + Putrescine -> 5-Methylthioadenosine + H+ + Spermidine | cytosol | 2.5.1.16 | WP_093194415.1 | -
Methylthioadenosine nucleosidase | 5-Methylthioadenosine + H2O -> 5-Methylthio-D-ribose + Adenine | cytosol | 3.2.2.9 | WP_093190693.1 | -
Argininosuccinate synthase | L-Aspartate + ATP + L-Citrulline -> AMP + N(omega)-(L-Arginino)succinate + H+ + Diphosphate | cytosol | 6.3.4.5 | WP_093194951.1 | -
Argininosuccinate lyase | N(omega)-(L-Arginino)succinate <-> L-Arginine + Fumarate | cytosol | 4.3.2.1 | WP_093194923.1 | -
Carbamoyl-phosphate synthase (glutamine-hydrolysing) | 2 ATP + L-Glutamine + H2O + Bicarbonate -> 2 ADP + Carbamoyl phosphate + L-Glutamate + 2 H+ + Phosphate | cytosol | 6.3.5.5 | (WP_093191839.1 and WP_093191841.1) or (WP_093193331.1 and WP_093193332.1) | -
Putrescine Transaminase | 2-Oxoglutarate + Putrescine -> 4-Aminobutanal + L-Glutamate | cytosol | 2.6.1.82 | WP_093193025.1 | -
Aminobutyraldehyde dehydrogenase | 4-Aminobutanal + H2O + NAD+ -> 4-Aminobutanoate + 2 H+ + NADH | cytosol | 1.2.1.3 | WP_093194523.1 | -
4-aminobutyrate transaminase | 4-Aminobutanoate + 2-Oxoglutarate -> L-Glutamate + Succinic semialdehyde | cytosol | 2.6.1.19 | WP_093193025.1 | -
Succinate-semialdehyde dehydrogenase (NAD) | H2O + NAD+ + Succinic semialdehyde -> 2 H+ + NADH + Succinate | cytosol | 1.2.1.24 | WP_093192870.1 or WP_093193595.1 | -
Succinate-semialdehyde dehydrogenase (NADP) | H2O + NADP+ + Succinic semialdehyde -> 2 H+ + NADPH + Succinate | cytosol | 1.2.1.79 | WP_093192870.1 or WP_093193595.1 or WP_093193958.1 | -

Genes: WP_093193025.1, WP_093194523.1, WP_093193593.1, WP_093193592.1, WP_093193594.1, WP_093194390.1, WP_093193591.1, WP_093194923.1, WP_093194951.1, WP_093191839.1, WP_093191841.1, WP_093193331.1, WP_093193332.1, WP_093190693.1, WP_093192867.1, WP_093193952.1, WP_093193869.1, WP_093193545.1, WP_093194415.1, WP_093192870.1, WP_093193595.1, WP_093193958.1